Organism: Mus musculus (translated from human by orthology)
Evidence: text mining, prediction, high-throughput screens or automatic expansion of pathway diagrams; not curated as such by hand

Text-mined or predicted regulation:
- Transcription factors without a cited paper, each regulates transcription of [this gene product]: Cebpa, Ctcf, Egr1, Ets1, Foxa1, Gata2, Mitf, Stat1, Tfap2c [PAZAR, DoRothEA confidence D]; E2f4 [ARACNe-GTEx, PAZAR, DoRothEA confidence D]; Hnf4a [HOCOMOCO, JASPAR, PAZAR, DoRothEA confidence C]; Prdm14 [ReMap, DoRothEA confidence D]; Srebf2 [JASPAR, ReMap, DoRothEA confidence C]

Target: Arhgef11
Identifier: Q68FM7